capsidiol biosynthesis

Organism: Solanum tuberosum
Source: PotatoCyc table of 20230103 (computationally predicted pathway/genome database)

Identifier: PWY-2921
Pathway class: Sesquiterpenoid Biosynthesis; Terpenoid Phytoalexin Biosynthesis
Linked pathways: (2E,6E)-farnesyl diphosphate -> trans, trans-farnesyl diphosphate biosynthesis
Expected taxonomic range: Solanaceae
Evidence in the reference record: computational

Summary (from the reference record of this pathway):
General information: The biosynthesis of phytoalexins is one of the major defensive systems of higher plants. Capsidiol is the major phytoalexin produced by inoculation of green pepper and tobacco with pathogenic fungi. Capsidiol is a bicyclic dihydroxylated sesquiterpene which prevents the germination and growth of several fungal species. Key note on the enzymes: Capsidiol biosynthesis is regulated by the expression of two key enzymes: 5-epi-aristolochene synthase (EAS) catalyses the cyclisation of farnesyl diphosphate to the bicyclic intermediate 5-epi-aristolochene and is responsible for the diversion of farnesyl diphosphate from the mevalonate pathway toward antimicrobial compound biosynthesis. The regio- and stereospecific hydroxylation of 5-epi-aristolochene at positions C-1 and C-3 to capsidiol is mediated by the 5-epi-aristolochene dihydroxylase (EAH) [PMID 11556809]. Investigation of the intermediate monohydroxylated compounds suggest that the preferred order of hydroxylation by EAH is C-1 followed by C-3 [PMID 15522862].

Reactions in order:
1. (2E,6E)-farnesyl diphosphate => 5-epi-aristolochene + diphosphate (EC 4.2.3.9; RXN-4781)
   enzyme: 5-epi-aristolochene synthase, encoded by Soltu.DM.11G004650, Soltu.DM.11G004680, Soltu.DM.11G004720, Soltu.DM.11G004760
2. 5-epi-aristolochene + dioxygen + 2 NADPH => 1-deoxy-capsidiol + H2O + 2 NADP+ (RXN-4802)
   enzyme: enzyme, encoded by Soltu.DM.04G020630, Soltu.DM.04G020640, Soltu.DM.04G020660, Soltu.DM.04G020670, Soltu.DM.06G019060, Soltu.DM.06G019070, Soltu.DM.06G019100, Soltu.DM.11G004670, Soltu.DM.11G004690
3. 1-deoxy-capsidiol + dioxygen + 2 NADPH => capsidiol + H2O + 2 NADP+ (RXN-4804)
   enzyme: enzyme, encoded by Soltu.DM.04G020630, Soltu.DM.04G020640, Soltu.DM.04G020660, Soltu.DM.04G020670, Soltu.DM.06G019060, Soltu.DM.06G019070, Soltu.DM.06G019100, Soltu.DM.11G004670, Soltu.DM.11G004690
4. 5-epi-aristolochene + dioxygen + 2 NADPH => 3-deoxy-capsidiol + H2O + 2 NADP+ (RXN-4801)
   enzyme: enzyme, encoded by Soltu.DM.04G020630, Soltu.DM.04G020640, Soltu.DM.04G020660, Soltu.DM.04G020670, Soltu.DM.06G019060, Soltu.DM.06G019070, Soltu.DM.06G019100, Soltu.DM.11G004670, Soltu.DM.11G004690
   follows step 1
5. 3-deoxy-capsidiol + dioxygen + 2 NADPH => capsidiol + H2O + 2 NADP+ (RXN-4803)
   enzyme: enzyme, encoded by Soltu.DM.04G020630, Soltu.DM.04G020640, Soltu.DM.04G020660, Soltu.DM.04G020670, Soltu.DM.06G019060, Soltu.DM.06G019070, Soltu.DM.06G019100, Soltu.DM.11G004670, Soltu.DM.11G004690

Genes (13): Soltu.DM.11G004650, Soltu.DM.11G004680, Soltu.DM.11G004720, Soltu.DM.11G004760, Soltu.DM.04G020630, Soltu.DM.04G020640, Soltu.DM.04G020660, Soltu.DM.04G020670, Soltu.DM.06G019060, Soltu.DM.06G019070, Soltu.DM.06G019100, Soltu.DM.11G004670, Soltu.DM.11G004690
